Purine and Pyrimidine Biosynthesis in Acetitomaculum ruminis DSM 5522
Subsystem of EMBL GEMs Acetitomaculum ruminis DSM 5522, a genome-scale metabolic model of Acetitomaculum ruminis DSM 5522. It holds 21 reactions and 22 genes.
The model file names no subsystems; reactions are grouped by the subsystem or pathway that their identifiers have in BiGG, VMH, KEGG or MetaCyc, so a group may be only a fragment of its pathway.

1. Adenylosuccinate synthase (ADSS), EC 6.3.4.4
   L-Aspartate + GTP + IMP → N6-(1,2-Dicarboxyethyl)-AMP + GDP + 2 H+ + Phosphate  (cytosol)
   Genes: WP_092870342.1

2. Adenylsuccinate lyase (ADSL1r), EC 4.3.2.2
   N6-(1,2-Dicarboxyethyl)-AMP ⇌ AMP + Fumarate  (cytosol)
   Genes: WP_092871667.1

3. Adenylosuccinate lyase (ADSL2r), EC 4.3.2.2
   (S)-2-[5-Amino-1-(5-phospho-D-ribosyl)imidazole-4-carboxamido]succinate ⇌ 5-Amino-1-(5-Phospho-D-ribosyl)imidazole-4-carboxamide + Fumarate  (cytosol)
   Genes: WP_092871667.1

4. Phosphoribosylaminoimidazolecarboxamide formyltransferase (AICART), EC 2.1.2.3
   10-Formyltetrahydrofolate + 5-Amino-1-(5-Phospho-D-ribosyl)imidazole-4-carboxamide ⇌ 5-Formamido-1-(5-phospho-D-ribosyl)imidazole-4-carboxamide + 5,6,7,8-Tetrahydrofolate  (cytosol)
   Genes: WP_092871715.1

5. Phosphoribosylglycinamide formyltransferase (GARFT), EC 2.1.2.2
   10-Formyltetrahydrofolate + N1-(5-Phospho-D-ribosyl)glycinamide ⇌ N2-Formyl-N1-(5-phospho-D-ribosyl)glycinamide + H+ + 5,6,7,8-Tetrahydrofolate  (cytosol)
   Genes: WP_092869929.1

6. Phosphoribosylformylglycinamidine synthase (PRFGS), EC 6.3.5.3
   ATP + N2-Formyl-N1-(5-phospho-D-ribosyl)glycinamide + L-Glutamine + H2O → ADP + 2-(Formamido)-N1-(5-phospho-D-ribosyl)acetamidine + L-Glutamate + H+ + Phosphate  (cytosol)
   Genes: WP_092870812.1

7. Phosphoribosylaminoimidazole synthase (PRAIS), EC 6.3.3.1
   ATP + 2-(Formamido)-N1-(5-phospho-D-ribosyl)acetamidine → ADP + 5-amino-1-(5-phospho-D-ribosyl)imidazole + 2 H+ + Phosphate  (cytosol)
   Genes: WP_092869928.1

8. Phosphoribosylaminoimidazole carboxylase (AIRC2), EC 6.3.4.18
   5-amino-1-(5-phospho-D-ribosyl)imidazole + ATP + Bicarbonate → 5-phosphoribosyl-5-carboxyaminoimidazole + ADP + H+ + Phosphate  (cytosol)
   Genes: WP_092872043.1

9. Phosphoribosylaminoimidazole carboxylase (mutase rxn) (AIRC3), EC 5.4.99.18
   5-amino-1-(5-phospho-D-ribosyl)imidazole-4-carboxylate ⇌ 5-phosphoribosyl-5-carboxyaminoimidazole  (cytosol)
   Genes: WP_092872043.1

10. Aspartate carbamoyltransferase (ASPCT), EC 2.1.3.2
   L-Aspartate + Carbamoyl phosphate → N-Carbamoyl-L-aspartate + H+ + Phosphate  (cytosol)
   Genes: WP_092871888.1 and WP_092871890.1

11. Dihydroorotase (DHORTS), EC 3.5.2.3
   (S)-Dihydroorotate + H2O ⇌ N-Carbamoyl-L-aspartate + H+  (cytosol)
   Genes: WP_092869921.1

12. CTP synthase (glutamine) (CTPS2), EC 6.3.4.2
   ATP + L-Glutamine + H2O + UTP → ADP + CTP + L-Glutamate + 2 H+ + Phosphate  (cytosol)
   Genes: WP_092871992.1

13. Dihydoorotic acid dehydrogenase  irreversible (DHORDi), EC 1.3.99.11
   (S)-Dihydroorotate + O2 → Hydrogen peroxide + Orotate  (cytosol)
   Genes: WP_092869923.1 and WP_092869924.1

14. Orotate phosphoribosyltransferase (ORPT), EC 2.4.2.10
   Orotidine 5'-phosphate + Diphosphate ⇌ Orotate + 5-Phospho-alpha-D-ribose 1-diphosphate  (cytosol)
   Genes: WP_092869925.1

15. Glutamine phosphoribosyldiphosphate amidotransferase (GLUPRT), EC 2.4.2.14
   L-Glutamine + H2O + 5-Phospho-alpha-D-ribose 1-diphosphate → L-Glutamate + Diphosphate + 5-Phospho-beta-D-ribosylamine  (cytosol)
   Genes: WP_092871665.1 or WP_092873862.1

16. Phosphoribosylglycinamide synthase (PRAGSr), EC 6.3.4.13
   ATP + Glycine + 5-Phospho-beta-D-ribosylamine ⇌ ADP + N1-(5-Phospho-D-ribosyl)glycinamide + H+ + Phosphate  (cytosol)
   Genes: WP_092869930.1

17. IMP dehydrogenase (IMPD), EC 1.1.1.205
   H2O + IMP + NAD+ → H+ + NADH + Xanthosine 5'-phosphate  (cytosol)
   Genes: WP_092871709.1

18. GMP synthase (GMPS2), EC 6.3.5.2
   ATP + L-Glutamine + H2O + Xanthosine 5'-phosphate → AMP + L-Glutamate + GMP + 2 H+ + Diphosphate  (cytosol)
   Genes: WP_092872049.1

19. Guanylate kinase  GMPdATP (GK2), EC 2.7.4.8
   DATP + GMP ⇌ DADP + GDP  (cytosol)
   Genes: WP_092870240.1

20. Orotidine-5'-phosphate decarboxylase (OMPDC), EC 4.1.1.23
   H+ + Orotidine 5'-phosphate → CO2 + UMP  (cytosol)
   Genes: WP_092869922.1

21. Phosphoribosylaminoimidazolesuccinocarboxamide synthase (PRASCSi), EC 6.3.2.6
   5-amino-1-(5-phospho-D-ribosyl)imidazole-4-carboxylate + L-Aspartate + ATP → (S)-2-[5-Amino-1-(5-phospho-D-ribosyl)imidazole-4-carboxamido]succinate + ADP + H+ + Phosphate  (cytosol)
   Genes: WP_092871663.1